guanosine ribonucleotides de novo biosynthesis in Fragilariopsis cylindrus
Subsystem of 16bestgem Fragilariopsis cylindrus, a genome-scale metabolic model of Fragilariopsis cylindrus. It holds 4 reactions and 22 genes.

1. nucleoside diphosphate kinase (GDPKIN-RXN)
   ATP + GDP => ADP + GTP  (cytosol)
   Genes: (FRACYDRAFT_218338) or (FRACYDRAFT_205957) or (FRACYDRAFT_195388) or (FRACYDRAFT_269435) or (FRACYDRAFT_267891) or (FRACYDRAFT_274749) or (FRACYDRAFT_262579 and FRACYDRAFT_260490) or (FRACYDRAFT_188982) or (FRACYDRAFT_205957 and FRACYDRAFT_262579 and FRACYDRAFT_260490) or (FRACYDRAFT_267891 and FRACYDRAFT_269435) or (FRACYDRAFT_163305) or (FRACYDRAFT_143564 and FRACYDRAFT_153439) or (FRACYDRAFT_239671)

2. inosine 5'-phosphate dehydrogenase 2 (IMP-DEHYDROG-RXN)
   IMP + H2O + NAD+ <=> XMP + NADH + H+  (cytosol)
   Genes: (FRACYDRAFT_262390) or (FRACYDRAFT_267984 and FRACYDRAFT_248431) or (FRACYDRAFT_269674)

3. bifunctional GMP synthase/glutamine amidotransferase protein (GMP-SYN-GLUT-RXN)
   XMP + H2O + L-glutamine + ATP => 2 H+ + L-glutamate + GMP + diphosphate + AMP  (cytosol)
   Genes: FRACYDRAFT_275358

4. guanylate kinase (GUANYL-KIN-RXN)
   ATP + GMP <=> ADP + GDP  (cytosol)
   Genes: (FRACYDRAFT_161507) or (FRACYDRAFT_196197 and FRACYDRAFT_277859) or (FRACYDRAFT_161507 and FRACYDRAFT_248379) or (FRACYDRAFT_248379)

Genes: FRACYDRAFT_218338, FRACYDRAFT_205957, FRACYDRAFT_195388, FRACYDRAFT_269435, FRACYDRAFT_267891, FRACYDRAFT_274749, FRACYDRAFT_262579, FRACYDRAFT_260490, FRACYDRAFT_188982, FRACYDRAFT_163305, FRACYDRAFT_143564, FRACYDRAFT_153439, FRACYDRAFT_239671, FRACYDRAFT_275358, FRACYDRAFT_161507, FRACYDRAFT_196197, FRACYDRAFT_277859, FRACYDRAFT_248379, FRACYDRAFT_262390, FRACYDRAFT_267984, FRACYDRAFT_248431, FRACYDRAFT_269674